Organism: Pseudovirgaria hyperparasitica. Proteins placed by automatic annotation (unreviewed entries).

Member: purine-nucleoside phosphorylase (EC 2.4.2.1). Genes: EJ05DRAFT_478156 (A0A6A6W500)
  a purine D-ribonucleoside + phosphate = a purine nucleobase + alpha-D-ribose 1-phosphate [RHEA:19805]

Pathway: purine nucleoside salvage (purine metabolism) in Pseudovirgaria hyperparasitica.
